# Homologous recombination - Cercospora beticola
KEGG pathway cbet03440
Organism: Cercospora beticola (Eukaryotes > Fungi > Ascomycetes > Dothideomycetes)
Derived from the reference map by orthology, which does not show that the pathway is active here.
Class: Genetic Information Processing > Replication and repair

[Interactions and regulation (reference wiring, genes placed by orthology)]
* CB0940_07918 [RAD50] binds CB0940_06809 [MRE11].

[Genes]
* CB0940_07918: DNA repair protein RAD50 [K10866; EC 3.6.-.-]
* CB0940_06809: Double-strand break repair protein mus-23 [K10865]
* CB0940_02893: Serine/threonine-protein kinase tel1 [K04728; EC 2.7.11.1]
* CB0940_00744: hypothetical protein [K10881]
* CB0940_03684: DNA repair protein rhp57 [K10958]
* CB0940_10326: Replication factor A protein 1 [K07466]
* CB0940_07324: Replication protein A 32 kDa subunit [K10739]
* CB0940_03059: Replication factor A protein 3 [K10740]
* CB0940_01371: DNA repair protein rhp51 [K04482]
* CB0940_05199: DNA repair and recombination protein radC [K10873]
* CB0940_10772: DNA repair protein rhp54 [K10875; EC 5.6.2.-]
* CB0940_03456: DNA repair and recombination protein RAD54B [K10877; EC 5.6.2.-]
* CB0940_03283: DNA polymerase delta catalytic subunit [K02327; EC 2.7.7.7]
* CB0940_07013: hypothetical protein [K03505]
* CB0940_02081: ATP-dependent DNA helicase hus2/rqh1 [K10901; EC 5.6.2.4]
* CB0940_01021: DNA topoisomerase 3 [K03165; EC 5.6.2.1]
